DTTP biosynthesis in Nesterenkonia sandarakina

Class: Pyrimidine metabolism. Proteins placed by automatic annotation (unreviewed entries).

Member: thymidylate synthase (EC 2.1.1.45). Genes: thyA (AVL63_09490, A0A0W8IKT9)
  dUMP + (6R)-5,10-methylene-5,6,7,8-tetrahydrofolate = 7,8-dihydrofolate + dTMP [RHEA:12104]
